Dimethylallyl diphosphate biosynthesis in Streptomyces rubellomurinus

Class: Isoprenoid biosynthesis. Proteins placed by automatic annotation (unreviewed entries).

Sub-pathway: dimethylallyl diphosphate from (2E)-4-hydroxy-3-methylbutenyl diphosphate
Step 1 of 1: 4-hydroxy-3-methylbut-2-enyl diphosphate reductase (EC 1.17.7.4). Genes: ispH (VM95_17265, A0A0F2TH63)
  dimethylallyl diphosphate + 2 oxidized [2Fe-2S]-[ferredoxin] + H2O = (2E)-4-hydroxy-3-methylbut-2-enyl diphosphate + 2 reduced [2Fe-2S]-[ferredoxin] + 2 H(+) [RHEA:24825]
  isopentenyl diphosphate + 2 oxidized [2Fe-2S]-[ferredoxin] + H2O = (2E)-4-hydroxy-3-methylbut-2-enyl diphosphate + 2 reduced [2Fe-2S]-[ferredoxin] + 2 H(+) [RHEA:24488]

Sub-pathway: dimethylallyl diphosphate from isopentenyl diphosphate
Step 1 of 1: isopentenyl-diphosphate Delta-isomerase (EC 5.3.3.2). Genes: idi (VM95_22025, A0A0F2TAR2)
  isopentenyl diphosphate = dimethylallyl diphosphate [RHEA:23284]
